Pyridoxal phosphate biosynthesis in Salinarchaeum Harcht-Bsk1

Genome GCF_000403645.1 (Euryarchaeota); 3 of 8 orthologous groups present.

- pdxA, 4-hydroxy-L-threonine phosphate dehydrogenase PdxA (COG1995; EC 1.1.1.262): L593_RS06440 (WP_049893928.1, 329 aa)
  4-(phosphooxy)-L-threonine + NAD(+) = 3-amino-2-oxopropyl phosphate + CO2 + NADH
- SNZ1, Pyridoxal 5'-phosphate synthase subunit PdxS (COG0214; EC 4.3.3.6): L593_RS14075 (WP_020447644.1, 302 aa)
  aldehydo-D-ribose 5-phosphate + D-glyceraldehyde 3-phosphate + L-glutamine = pyridoxal 5'-phosphate + L-glutamate + phosphate + 3 H2O + H(+)
- SNZ2, Pyridoxal 5'-phosphate synthase subunit PdxT (glutamine amidotransferase) (COG0311; EC 4.3.3.6): L593_RS04470 (WP_020445745.1, 200 aa)
  aldehydo-D-ribose 5-phosphate + D-glyceraldehyde 3-phosphate + L-glutamine = pyridoxal 5'-phosphate + L-glutamate + phosphate + 3 H2O + H(+)
Not found in this genome: PdxB (COG1052), dxs (COG1154), pdxJ (COG0854), pdxK (COG2240), pdxH (COG0259)
